A KEGG organism pathway
Organism: Novacetimonas hansenii (Prokaryotes > Bacteria > Alphaproteobacteria > Novacetimonas)
Projected from a reference pathway through KEGG orthologs, so not all of it need apply to this organism.

## Genes
* recJ (IFJ82_04215): single-stranded-DNA-specific exonuclease RecJ [K07462; EC 3.1.-.-]
* ssb (IFJ82_09820): single-stranded DNA-binding protein [K03111]
* ssb (IFJ82_13290): single-stranded DNA-binding protein [K03111]
* recF (IFJ82_11685): DNA replication/repair protein RecF [K03629]
* recO (IFJ82_07355): DNA repair protein RecO [K03584]
* recR (IFJ82_04860): recombination protein RecR [K06187]
* recA (IFJ82_13150): recombinase RecA [K03553]
* polA (IFJ82_02125): DNA polymerase I [K02335; EC 2.7.7.7]
* ruvA (IFJ82_03950): Holliday junction branch migration protein RuvA [K03550]
* ruvB (IFJ82_03955): Holliday junction branch migration DNA helicase RuvB [K03551; EC 5.6.2.4]
* ruvC (IFJ82_03945): crossover junction endodeoxyribonuclease RuvC [K01159; EC 3.1.21.10]
* recG (IFJ82_07920): ATP-dependent DNA helicase RecG [K03655; EC 5.6.2.4]
* dnaE (IFJ82_06165): DNA polymerase III subunit alpha [K02337; EC 2.7.7.7]
* IFJ82_11690: DNA polymerase III subunit beta [K02338; EC 2.7.7.7]
* IFJ82_04850: DNA polymerase III subunit gamma/tau [K02343; EC 2.7.7.7]
* IFJ82_13640: DNA polymerase III subunit delta [K02340; EC 2.7.7.7]
* IFJ82_06950: DNA polymerase III subunit delta' [K02341; EC 2.7.7.7]
* IFJ82_09890: 3'-5' exonuclease [K02342; EC 2.7.7.7]
* dnaQ (IFJ82_11595): DNA polymerase III subunit epsilon [K02342; EC 2.7.7.7]
* IFJ82_05505: DNA polymerase III subunit chi [K02339; EC 2.7.7.7]
* IFJ82_13465: primosomal protein N' [K04066; EC 5.6.2.4]

This pathway is Homologous recombination - Novacetimonas hansenii.
KEGG pathway kha03440
Class: Genetic Information Processing > Replication and repair

Homologous recombination (HR) is essential for the accurate repair of DNA double-strand breaks (DSBs), potentially lethal lesions. HR takes place in the late S-G2 phase of the cell cycle and involves the generation of a single-stranded region of DNA, followed by strand invasion, formation of a Holliday junction, DNA synthesis using the intact strand as a template, branch migration and resolution. It is investigated that RecA/Rad51 family proteins play a central role. The breast cancer susceptibility protein Brca2 and the RecQ helicase BLM (Bloom syndrome mutated) are tumor suppressors that maintain genome integrity, at least in part, through HR.
